Pathway: Vancomycin resistance - Lysinibacillus sp. B2A1
KEGG pathway lyb01502
Organism: Lysinibacillus sp. B2A1 (Prokaryotes > Bacteria > Bacilli > Lysinibacillus)
Genes are placed on KEGG's reference pathway by orthology. The organism may not use every step.
Class: Human Diseases > Drug resistance: antimicrobial

Interactions and regulation (reference wiring, genes placed by orthology):
- C3943_17100 [vanRC] induces expression of C3943_24425 [vanY].

Genes:
- C3943_17100: DNA-binding response regulator [K18349]
- C3943_24395: D-alanine--D-alanine ligase [K01921; EC 6.3.2.4]
- C3943_25525: D-alanine--D-alanine ligase [K01921; EC 6.3.2.4]
- alr (C3943_24345): alanine racemase [K01775; EC 5.1.1.1]
- C3943_19715: UDP-N-acetylmuramoyl-tripeptide--D-alanyl-D-alanine ligase [K01929; EC 6.3.2.10]
- C3943_19720: UDP-N-acetylmuramoyl-tripeptide--D-alanyl-D-alanine ligase [K01929; EC 6.3.2.10]
- C3943_19730: UDP-N-acetylmuramoyl-tripeptide--D-alanyl-D-alanine ligase [K01929; EC 6.3.2.10]
- C3943_24390: UDP-N-acetylmuramoyl-tripeptide--D-alanyl-D-alanine ligase [K01929; EC 6.3.2.10]
- C3943_05530: phospho-N-acetylmuramoyl-pentapeptide-transferase [K01000; EC 2.7.8.13]
- C3943_24425: D-alanyl-D-alanine carboxypeptidase [K07260; EC 3.4.17.14]
